A KEGG organism pathway
Organism: Devosia rhizosphaerae (Prokaryotes > Bacteria > Alphaproteobacteria > Devosia)
Genes are placed on KEGG's reference pathway by orthology. The organism may not use every step.
Only part of this genome's gene assignments is listed here.

Reactions
* di-trans,poly-cis-Undecaprenyl diphosphate => di-trans,poly-cis-Undecaprenyl phosphate. di-trans,poly-cis-Undecaprenyl diphosphate + H2O <=> di-trans,poly-cis-Undecaprenyl phosphate + Orthophosphate (R05627, EC 3.6.1.27). Catalysed by undecaprenyl-diphosphatase: QOV41_00235.

Name of this pathway: Teichoic acid biosynthesis - Devosia rhizosphaerae
KEGG pathway dri00552
Class: Metabolism > Glycan biosynthesis and metabolism
